Pathway: Tyrosine metabolism - Bacillus amyloliquefaciens XH7
KEGG pathway bxh00350
Organism: Bacillus amyloliquefaciens XH7 (Prokaryotes > Bacteria > Bacilli > Bacillus)
The steps and any description are KEGG's general ones. This genome's genes are matched to them by orthology.
Class: Metabolism > Amino acid metabolism

Reactions
* L-Tyrosine <=> 3-(4-Hydroxyphenyl)pyruvate. L-Tyrosine + 2-Oxoglutarate <=> 3-(4-Hydroxyphenyl)pyruvate + L-Glutamate (R00734, EC 2.6.1.1, 2.6.1.9). Catalysed by aspartate aminotransferase: aspB (BAXH7_01210); histidinol-phosphate aminotransferase: hisC (BAXH7_01181); aspartate aminotransferase: yhdR (BAXH7_00931).
* 4-Hydroxyphenylacetate => 3,4-Dihydroxyphenylacetate. 4-Hydroxyphenylacetate + Oxygen + NADH + H+ <=> 3,4-Dihydroxyphenylacetate + NAD+ + H2O (R02698, EC 1.14.14.9). Catalysed by 4-hydroxyphenylacetate 3-monooxygenase: BAXH7_00218.
* Succinate semialdehyde => Succinate. Succinate semialdehyde + NAD+ + H2O <=> Succinate + NADH + H+ (R00713, EC 1.2.1.16). Catalysed by succinate-semialdehyde dehydrogenase / glutarate-semialdehyde dehydrogenase: gabD (BAXH7_00377).
* Succinate semialdehyde => Succinate. Succinate semialdehyde + NADP+ + H2O <=> Succinate + NADPH + H+ (R00714, EC 1.2.1.16, 1.2.1.79). Catalysed by succinate-semialdehyde dehydrogenase / glutarate-semialdehyde dehydrogenase: gabD.
* 3-Hydroxyphenylacetate => 3,4-Dihydroxyphenylacetate. 3-Hydroxyphenylacetate + Oxygen + NADH + H+ <=> 3,4-Dihydroxyphenylacetate + NAD+ + H2O (R03299, EC 1.14.14.9). Catalysed by 4-hydroxyphenylacetate 3-monooxygenase: BAXH7_00218.
* 3,4-Dihydroxyphenylethyleneglycol <=> 3,4-Dihydroxymandelaldehyde. 3,4-Dihydroxyphenylethyleneglycol + NAD+ <=> 3,4-Dihydroxymandelaldehyde + NADH + H+ (R04880, EC 1.1.1.1). Catalysed by S-(hydroxymethyl)glutathione dehydrogenase / alcohol dehydrogenase: BAXH7_00314, adhB (BAXH7_00533); alcohol dehydrogenase, propanol-preferring: BAXH7_01690.
